# One carbon pool by folate - Jatropha curcas (Barbados nut)
KEGG pathway jcu00670
Organism: Jatropha curcas (Barbados nut) (Eukaryotes > Plants > Eudicots > Spurge family)
Derived from the reference map by orthology, which does not show that the pathway is active here.
Class: Metabolism > Metabolism of cofactors and vitamins

C1-unit interconversion, prokaryotes (module M00140, partly present):
(1) Tetrahydrofolate <=> 5,10-Methylenetetrahydrofolate. 5,10-Methylenetetrahydrofolate + Glycine + H2O <=> Tetrahydrofolate + L-Serine (R00945, EC 2.1.2.1). Catalysed by glycine hydroxymethyltransferase: 105630748, 105633344, SHM4 (105633138), SHM1 (105639938), SHM3 (105638171), SHM7 (105638864).
(2) 5,10-Methylenetetrahydrofolate <=> 5,10-Methenyltetrahydrofolate. Reaction R01220. No gene is listed for this step.
(3) 5,10-Methenyltetrahydrofolate <=> 10-Formyltetrahydrofolate. Reaction R01655. No gene is listed for this step.
(4) 10-Formyltetrahydrofolate <=> Tetrahydrofolate. Tetrahydrofolate + Formate + ATP <=> ADP + Orthophosphate + 10-Formyltetrahydrofolate (R00943, EC 6.3.4.3). Catalysed by formate--tetrahydrofolate ligase: THFS (105650953).

Further reactions:
- Tetrahydrofolate <=> 5,10-Methylenetetrahydrofolate. [Protein]-S8-aminomethyldihydrolipoyllysine + Tetrahydrofolate <=> Dihydrolipoylprotein + 5,10-Methylenetetrahydrofolate + Ammonia (R04125, EC 2.1.2.10). Catalysed by glycine cleavage system T protein (aminomethyltransferase): 105649314.
- 5,10-Methylenetetrahydrofolate <=> Dihydrofolate. dUMP + 5,10-Methylenetetrahydrofolate <=> Dihydrofolate + dTMP (R02101, EC 2.1.1.45). Catalysed by dihydrofolate reductase / thymidylate synthase: 105630137.
- Dihydrofolate <=> Tetrahydrofolate. Tetrahydrofolate + NAD+ <=> Dihydrofolate + NADH + H+ (R00936, EC 1.5.1.3). Catalysed by dihydrofolate reductase / thymidylate synthase: 105630137.
- Dihydrofolate <=> Tetrahydrofolate. Tetrahydrofolate + NADP+ <=> Dihydrofolate + NADPH + H+ (R00939, EC 1.5.1.3). Catalysed by dihydrofolate reductase / thymidylate synthase: 105630137.
- 5,10-Methylenetetrahydrofolate => 5-Methyltetrahydrofolate. 5-Methyltetrahydrofolate + NAD+ <=> 5,10-Methylenetetrahydrofolate + NADH + H+ (R07168, EC 1.5.1.54). Catalysed by methylenetetrahydrofolate reductase (NADH): 105641861.
- 5,10-Methenyltetrahydrofolate => Folinic acid. Folinic acid <=> 5,10-Methenyltetrahydrofolate + H2O (R02300, EC 2.1.2.10). Catalysed by glycine cleavage system T protein (aminomethyltransferase): 105649314.
- Folinic acid => 5,10-Methenyltetrahydrofolate. ATP + Folinic acid + H+ <=> ADP + Orthophosphate + 5,10-Methenyltetrahydrofolate (R02301, EC 6.3.3.2). Catalysed by 5-formyltetrahydrofolate cyclo-ligase: 105635498, 105640464, 105649809.
- 5,10-Methenyltetrahydrofolate => Tetrahydrofolate. 5'-Phosphoribosylglycinamide + 5,10-Methenyltetrahydrofolate + H2O <=> 5'-Phosphoribosyl-N-formylglycinamide + Tetrahydrofolate (R04326, EC 2.1.2.2). Catalysed by phosphoribosylglycinamide formyltransferase: 105633283.
- 10-Formyltetrahydrofolate => Tetrahydrofolate. 10-Formyltetrahydrofolate + H2O <=> Formate + Tetrahydrofolate (R00944, EC 3.5.1.10). Catalysed by formyltetrahydrofolate deformylase: 105632281.
- 10-Formyltetrahydrofolate => Tetrahydrofolate. L-Methionyl-tRNA + 10-Formyltetrahydrofolate <=> Tetrahydrofolate + N-Formylmethionyl-tRNA (R03940, EC 2.1.2.9). Catalysed by methionyl-tRNA formyltransferase: PDE194 (105648211).
- 10-Formyltetrahydrofolate <=> Tetrahydrofolate. 10-Formyltetrahydrofolate + 5'-Phosphoribosylglycinamide <=> Tetrahydrofolate + 5'-Phosphoribosyl-N-formylglycinamide (R04325, EC 2.1.2.2). Catalysed by phosphoribosylglycinamide formyltransferase: 105633283.
- 10-Formyltetrahydrofolate <=> Tetrahydrofolate. 10-Formyltetrahydrofolate + 1-(5'-Phosphoribosyl)-5-amino-4-imidazolecarboxamide <=> Tetrahydrofolate + 1-(5'-Phosphoribosyl)-5-formamido-4-imidazolecarboxamide (R04560, EC 2.1.2.3). Catalysed by phosphoribosylaminoimidazolecarboxamide formyltransferase / IMP cyclohydrolase: 105646520.
- Folate => Tetrahydrofolate. Tetrahydrofolate + 2 NAD+ <=> Folate + 2 NADH + 2 H+ (R00937, EC 1.5.1.3). Catalysed by dihydrofolate reductase / thymidylate synthase: 105630137.
- Folate => Tetrahydrofolate. Tetrahydrofolate + 2 NADP+ <=> Folate + 2 NADPH + 2 H+ (R00940, EC 1.5.1.3). Catalysed by dihydrofolate reductase / thymidylate synthase: 105630137.
- Folate <=> Dihydrofolate. Dihydrofolate + NAD+ <=> Folate + NADH + H+ (R02235, EC 1.5.1.3). Catalysed by dihydrofolate reductase / thymidylate synthase: 105630137.
- Folate <=> Dihydrofolate. Dihydrofolate + NADP+ <=> Folate + NADPH + H+ (R02236, EC 1.5.1.3). Catalysed by dihydrofolate reductase / thymidylate synthase: 105630137.

Modules complete in this genome:
- Tetrahydrofolate biosynthesis, GTP => THF (M00126)
- Betaine biosynthesis, choline => betaine (M00555)
- Glycine cleavage system (M00621)
